A KEGG organism pathway
Organism: Phyllostomus hastatus (greater spear-nosed bat) (Eukaryotes > Animals > Mammals > Chiroptera)
Genes are placed on KEGG's reference pathway by orthology. The organism may not use every step.

## Interactions and regulation (reference wiring, genes placed by orthology)
  PTCH1/PTCH2 inhibits SMO.
  GPR161 activates 3',5'-Cyclic AMP.
  3',5'-Cyclic AMP activates PRKACB/PRKACA.
  PRKACB/PRKACA binds CSNK1A1 group (CSNK1A1, CSNK1G1, CSNK1G2, CSNK1G3, CSNK1D, 123827756 [CSNK1A], 123816089 [CSNK1E]) and GSK3B.
  PRKACB/PRKACA activates GLI1 group (GLI1, GLI2, GLI3, 123816316 [GLI3]) by phosphorylation.
  GLI1 group binds SUFU and KIF7.
  IHH/DHH/SHH binds DISP1.
  HHATL inhibits HHAT.
  IQCE binds the complex of EFCAB7 + EVC/EVC2.
  The complex of ARRB1/ARRB2 + KIF3A activates GLI1 group.
  KIF3A binds ARRB1/ARRB2.
  ARRB1/ARRB2 binds GPR161.
  HHIP inhibits IHH/DHH/SHH.
  IHH/DHH/SHH activates PTCH1/PTCH2 and GAS1 group (GAS1, LRP2, BOC, CDON).
  PTCH1/PTCH2 binds GAS1 group.
  MEGF8 inhibits SMO.
  MGRN1 inhibits SMO.
  MOSMO inhibits SMO.
  EVC/EVC2 binds SMO.
  SMO inhibits PRKACB/PRKACA.
  SMO binds ARRB1/ARRB2.
  GRK3/GRK2 binds CSNK1A1 group.
  GRK3/GRK2 activates SMO.
  CSNK1A1 group activates SMO by phosphorylation.
  GLI1 group represses expression of GLI1 group, PTCH1/PTCH2, HHIP, CCND1/CCND2 and BCL2.
  CUL1 binds FBXW11/BTRC.
  The complex of CUL1 + FBXW11/BTRC ubiquitinates GLI1 group.
  SMURF1/SMURF2 ubiquitinates PTCH1/PTCH2.
  The complex of CUL3 + SPOP/SPOPL ubiquitinates SUFU.
  CUL3 binds SPOP/SPOPL.
  The complex of SPOP/SPOPL + CUL3 ubiquitinates GLI1 group.
  GLI1 group induces expression of GLI1 group, PTCH1/PTCH2, HHIP, CCND1/CCND2 and BCL2.

## Genes
  DISP1 (123804421): protein dispatched homolog 1 [K24680]
  ARRB1 (123805290): beta-arrestin-1 isoform X1 [K04439]
  CSNK1A1 (123805897): casein kinase I isoform X1 [K08957; EC 2.7.11.1]
  MGRN1 (123807228): E3 ubiquitin-protein ligase MGRN1 isoform X1 [K10604; EC 2.3.2.27]
  SMURF1 (123807474): E3 ubiquitin-protein ligase SMURF1 isoform X1 [K04678; EC 2.3.2.26]
  CSNK1G1 (123808114): casein kinase I isoform X1 [K08958; EC 2.7.11.1]
  FBXW11 (123808932): F-box/WD repeat-containing protein 11 isoform X1 [K03362]
  ARRB2 (123809193): beta-arrestin-2 [K04439]
  IQCE (123809338): IQ domain-containing protein E isoform X1 [K24677]
  KIF7 (123809606): kinesin-like protein KIF7 isoform X1 [K18806]
  SCUBE2 (123810204): signal peptide, CUB and EGF-like domain-containing protein 2 isoform X1 [K24706]
  GLI2 (123810269): zinc finger protein GLI2 [K16798]
  KIF3A (123811033): kinesin-like protein KIF3A isoform X1 [K10394]
  GLI3 (123811554): transcriptional activator GLI3 [K06230]
  GLI1 (123812807): zinc finger protein GLI1 [K16797]
  DHH (123812858): desert hedgehog protein [K11990]
  CCND2 (123813418): G1/S-specific cyclin-D2 [K10151]
  CSNK1G2 (123813795): casein kinase I isoform X1 [K08958; EC 2.7.11.1]
  HHIP (123814193): hedgehog interacting protein [K06231]
  CUL1 (123815585): cullin-1 [K03347]
  EVC (123815614): ellis-van Creveld syndrome protein isoform X1 [K19605]
  EVC2 (123815763): limbin isoform X1 [K19608]
  123816089: casein kinase I isoform X1 [K08960; EC 2.7.11.1]
  123816316: LOW QUALITY PROTEIN: transcriptional activator GLI3-like [K06230]
  PRKACB (123816440): cAMP-dependent protein kinase catalytic subunit beta isoform X1 [K04345; EC 2.7.11.11]
  EFCAB7 (123816494): EF-hand calcium-binding domain-containing protein 7 isoform X1 [K23852]
  CSNK1D (123816927): casein kinase I isoform X1 [K08959; EC 2.7.11.1]
  SMURF2 (123817135): E3 ubiquitin-protein ligase SMURF2 isoform X1 [K04678; EC 2.3.2.26]
  SPOP (123817276): speckle-type POZ protein [K10523]
  SHH (123817982): sonic hedgehog protein [K11988]
  CSNK1G3 (123818102): casein kinase I isoform X1 [K08958; EC 2.7.11.1]
  MEGF8 (123818266): multiple epidermal growth factor-like domains protein 8 isoform X1 [K23664]
  HHAT (123818408): protein-cysteine N-palmitoyltransferase HHAT isoform X1 [K24678; EC 2.3.1.-]
  GPR161 (123818451): G-protein coupled receptor 161 isoform X1 [K08439]
  PTCH1 (123819437): protein patched homolog 1 isoform X1 [K06225]
  GAS1 (123820121): growth arrest-specific protein 1 [K06232]
  GRK3 (123820806): beta-adrenergic receptor kinase 2 [K00910; EC 2.7.11.15]
  MOSMO (123825554): modulator of smoothened protein [K23663]
  BCL2 (123826047): apoptosis regulator Bcl-2 [K02161]
  GSK3B (123827255): glycogen synthase kinase-3 beta isoform X1 [K03083; EC 2.7.11.26]
  BOC (123827257): brother of CDO isoform X1 [K20020]
  123827756: casein kinase I-like [K08957; EC 2.7.11.1]
  PRKACA (123828245): cAMP-dependent protein kinase catalytic subunit alpha [K04345; EC 2.7.11.11]
  CUL3 (123828365): cullin-3 isoform X1 [K03869]
  BTRC (123828770): F-box/WD repeat-containing protein 1A isoform X1 [K03362]
  SUFU (123828827): suppressor of fused homolog isoform X1 [K06229]
  GRK2 (123829489): beta-adrenergic receptor kinase 1 [K00910; EC 2.7.11.15]
  CCND1 (123829562): G1/S-specific cyclin-D1 [K04503]
  IHH (123829791): indian hedgehog protein [K11989]
  SMO (123829818): smoothened homolog isoform X1 [K06226]
  HHATL (123830745): protein-cysteine N-palmitoyltransferase HHAT-like protein [K24679]
  SPOPL (123831124): speckle-type POZ protein-like [K10523]
  PTCH2 (123831801): protein patched homolog 2 isoform X1 [K11101]
  CDON (123832545): cell adhesion molecule-related/down-regulated by oncogenes [K20033]
  LRP2 (123832739): low-density lipoprotein receptor-related protein 2 isoform X1 [K06233]

## Compounds on the reference map, across all species
3',5'-Cyclic AMP

This pathway is Hedgehog signaling pathway - Phyllostomus hastatus (greater spear-nosed bat).
KEGG pathway phas04340
Class: Environmental Information Processing > Signal transduction

The Hedgehog (Hh) signaling pathway has numerous roles in the control of cell proliferation, tissue patterning, stem cell maintenance and development. The primary cilium is an important center for transduction of the Hedgehog signal in vertebrates. In Hh's absence, the Ptch receptor localizes to the cilium, where it inhibits Smo activation. Gli proteins are phosphorylated by PKA, CKI and GSK3B and partially degraded into truncated Gli repressor form (GliR) that suppresses Hh target gene transcription in the nucleus. In Hh's presence, Ptch disappears from the cilium, and activated Smo contributes to the translocation of the protein complex Gli, Sufu, Kif7 to ciliary tip, where Gli dissociates from the negative regulator Sufu. The production of Gli activator form (GliA) occurs and the increased nuclear accumulation of GliA results in activation transcription of Hh target genes.

## Related pathways
  Ubiquitin mediated proteolysis
